Glycerophospholipid metabolism in Mycoplasma phocoeninasale

Class: Membrane lipid metabolism. Proteins placed by automatic annotation (unreviewed entries).

Member: glycerol-3-phosphate dehydrogenase [NAD(P)(+)] (EC 1.1.1.94); glycerol-3-phosphate dehydrogenase (NAD(+)) (EC 1.1.1.8). Genes: gpsA (HGG64_00060, A0A858U250)
  sn-glycerol 3-phosphate + NAD(+) = dihydroxyacetone phosphate + NADH + H(+) [RHEA:11092]
  sn-glycerol 3-phosphate + NADP(+) = dihydroxyacetone phosphate + NADPH + H(+) [RHEA:11096]
